olivetol biosynthesis in Penicillium fuscoglaucum
Subsystem of Pfuscoglaucum (Penicillium-GEMs), a genome-scale metabolic model of Penicillium fuscoglaucum. It holds 3 reactions and 1 gene.
The model file names no subsystems; reactions are grouped by the subsystem or pathway that their identifiers have in BiGG, VMH, KEGG or MetaCyc, so a group may be only a fragment of its pathway.

- 3,5-dioxodecanoyl-CoA → CoA + H+ + triketide pyrone in the CCO-CYTOSOL. no name ENZRXN-20821, encoded by PfusFM041S007-2g02016.
- 3,5,7-trioxododecanoyl-CoA → CoA + tetraketide pyrone + H+ in the CCO-CYTOSOL. no name ENZRXN-20822, encoded by PfusFM041S007-2g02016.
- 3,5,7-trioxododecanoyl-CoA → CO2 + CoA + olivetol in the CCO-CYTOSOL. no name ENZRXN-20815, encoded by PfusFM041S007-2g02016.